# RNA processing > pre-mRNA splicing > spliceosome-associated non-snRNP MOS4-associated complex (MAC) > associated components > component MAC5

Organism: Ceratophyllum demersum
Source: MapMan bin assignment (PLAZA 5.0)

Genes assigned to this bin (2):
- CDE04G0464
- CDE02G0190

Identifier: 16.2.5.2.1
Parent bin: RNA processing > pre-mRNA splicing > spliceosome-associated non-snRNP MOS4-associated complex (MAC) > associated components
